A KEGG organism pathway
Organism: Monoraphidium neglectum (Eukaryotes > Plants > Green algae > Chlorophyceae)
Derived from the reference map by orthology, which does not show that the pathway is active here.

## Genes
MNEG_11884: heat shock 70kDa protein 5 [K09490; EC 5.6.1.10]
MNEG_5235: Autophagy-related protein 8d [K08341]
MNEG_7064: Autophagy-related protein 8d [K08341]
MNEG_11670: Heat shock protein 82 [K04079]
MNEG_3106: Heat shock protein 83 [K04079]
MNEG_5177: metalloprotease [K23010; EC 3.4.24.-]
MNEG_2658: hypothetical protein [K16194; EC 2.7.11.1]
MNEG_8326: Translation initiation factor eIF-2B subunit alpha [K03239]
MNEG_6493: Translation initiation factor eIF-2B subunit beta [K03754]
MNEG_8062: Translation initiation factor eIF-2B subunit gamma [K03241]
MNEG_14125: Translation initiation factor eIF-2B subunit delta [K03680]
MNEG_1738: protein phosphatase 1, catalytic subunit [K06269; EC 3.1.3.16]
MNEG_6451: RuBisCO large subunit-binding protein subunit beta [K04077; EC 5.6.1.7]
MNEG_4146: hypothetical protein [K07204]
MNEG_2683: G protein beta subunit-like protein [K08266]
MNEG_6569: hypothetical protein [K20403]

Name of this pathway: Integrated stress response (ISR) signaling pathway - Monoraphidium neglectum
KEGG pathway mng04156
Class: Cellular Processes > Cell growth and death
